Fc gamma R-mediated phagocytosis - Chionomys nivalis (European snow vole)
KEGG pathway cnl04666
Organism: Chionomys nivalis (European snow vole) (Eukaryotes > Animals > Mammals > Rodents)
Genes are placed on KEGG's reference pathway by orthology. The organism may not use every step.
Only part of this genome's gene assignments is listed here.
Class: Organismal Systems > Immune system

## Interactions and regulation (reference wiring, genes placed by orthology)
* Hck/Lyn activates 130874295 [FCGR3] and Gab2 by phosphorylation.
* Gab2 binds Pik3ca group (Pik3ca, Pik3cb, Pik3cd, Pik3r2, Pik3r3, Pik3r1).
* Pik3ca group activates Plcg1/Plcg2 by binding.
* Pik3ca group indirectly activates Dnm2.
* Pik3ca group activates Phosphatidylinositol-3,4,5-trisphosphate.
* Phosphatidylinositol-3,4,5-trisphosphate binds Plcg1/Plcg2.
* Phosphatidylinositol-3,4,5-trisphosphate activates Pld1/Pld2 and Akt2/Akt3/Akt1.
* Akt2/Akt3/Akt1 activates Rps6kb1/Rps6kb2.
* Plcg1/Plcg2 activates D-myo-Inositol 1,4,5-trisphosphate and Diacylglycerol.
* Diacylglycerol activates Prkcd/Prkce.
* Prkcd/Prkce inhibits Marcksl1 by phosphorylation.
* Prkcd/Prkce activates Raf1 and Pla2g6.
* Raf1 activates Map2k1 by phosphorylation.
* Map2k1 activates Mapk1/Mapk3 by phosphorylation.
* Mapk1/Mapk3 activates Pla2g4a group (Pla2g4a, Pla2g4f, Pla2g4b, Pla2g4e, Pla2g4d).
* Pla2g4a group activates Arachidonate.
* Pla2g6 activates Arachidonate.
* Pld1/Pld2 activates Sphk2/Sphk1.
* Pld1/Pld2 activates Phosphatidate.
* Phosphatidate activates Pip5k1b group (Pip5k1b, Pip5k1a, 130875450 [PIP5K], 130875816 [PIP5K]) and Plpp2/Plpp3/Plpp1.
* Plpp2/Plpp3/Plpp1 activates Diacylglycerol.
* Pip5k1b group activates 1-Phosphatidyl-D-myo-inositol 4,5-bisphosphate.
* 1-Phosphatidyl-D-myo-inositol 4,5-bisphosphate activates Was.
* Was activates Actr2 group (Actr2, Actr3, Actr3b, Arpc5l, Arpc5, Arpc4, Arpc3, Arpc1b, Arpc1a, Arpc2, 130887975 [ARPC5], 130862915 [ARPC3]).
* Sphk2/Sphk1 activates Sphingosine 1-phosphate.
* 130874295 [FCGR3] binds Syk.
* 130874295 [FCGR3] binds Crkl/Crk (indirect effect).
* Syk activates Pik3ca group and Plcg1/Plcg2 by phosphorylation.
* Syk indirectly activates Pld1/Pld2, Arf6 and Vav2/Vav1/Vav3.
* Arf6 activates Pld1/Pld2 and Pip5k1b group.
* Vav2/Vav1/Vav3 activates Rac1/Rac2.
* Vav2/Vav1/Vav3 indirectly activates Cdc42/130867836 [CDC42].
* Cdc42/130867836 [CDC42] activates the complex of Was + Vasp.
* Rac1/Rac2 activates Pip5k1b group.
* Rac1/Rac2 indirectly activates Wasf1/Wasf2/Wasf3 and Arf6.
* Wasf1/Wasf2/Wasf3 activates Actr2 group.
* Crkl/Crk activates Dock1 by binding.
* Dock1 activates Rac1/Rac2.
* Calcium cation activates Prkca/Prkcb/Prkcg.
* Prkca/Prkcb/Prkcg activates Pla2g6.
* Asap3/Asap2/Asap1 activates Arf6.
* Limk1/Limk2 inhibits Cfl2 by phosphorylation.

## Genes
* 130875450: 1-phosphatidylinositol-4-phosphate 5-kinase [K00889; EC 2.7.1.68]
* 130875816: 1-phosphatidylinositol-4-phosphate 5-kinase [K00889; EC 2.7.1.68]
* Pip5k1b (130879256): 1-phosphatidylinositol-4-phosphate 5-kinase [K00889; EC 2.7.1.68]
* Pip5k1a (130889307): 1-phosphatidylinositol-4-phosphate 5-kinase [K00889; EC 2.7.1.68]
* Pik3ca (130865845): phosphatidylinositol-4,5-bisphosphate 3-kinase catalytic subunit alpha/beta/delta [K00922; EC 2.7.1.153]
* Pik3cb (130873443): phosphatidylinositol-4,5-bisphosphate 3-kinase catalytic subunit alpha/beta/delta [K00922; EC 2.7.1.153]
* Pik3cd (130883854): phosphatidylinositol-4,5-bisphosphate 3-kinase catalytic subunit alpha/beta/delta [K00922; EC 2.7.1.153]
* Plpp2 (130875835): phospholipid phosphatase [K01080; EC 3.1.3.4, 3.1.3.113, 3.1.3.114, 3.1.3.115]
* Plpp3 (130884178): phospholipid phosphatase [K01080; EC 3.1.3.4, 3.1.3.113, 3.1.3.114, 3.1.3.115]
* Plpp1 (130887239): phospholipid phosphatase [K01080; EC 3.1.3.4, 3.1.3.113, 3.1.3.114, 3.1.3.115]
* Pld1 (130865812): phospholipase D1/2 [K01115; EC 3.1.4.4]
* Pld2 (130876770): phospholipase D1/2 [K01115; EC 3.1.4.4]
* Plcg1 (130881242): phosphatidylinositol phospholipase C, gamma-1 [K01116; EC 3.1.4.11]
* Pik3r2 (130862594): phosphoinositide-3-kinase regulatory subunit alpha/beta/delta [K02649]
* Pik3r3 (130883455): phosphoinositide-3-kinase regulatory subunit alpha/beta/delta [K02649]
* Pik3r1 (130887180): phosphoinositide-3-kinase regulatory subunit alpha/beta/delta [K02649]
* Prkca (130876971): classical protein kinase C alpha type [K02677; EC 2.7.11.13]
* Inpp5d (130870002): phosphatidylinositol-3,4,5-trisphosphate 5-phosphatase 1 [K03084; EC 3.1.3.86]
* Raf1 (130886275): RAF proto-oncogene serine/threonine-protein kinase [K04366; EC 2.7.11.1]
* Map2k1 (130872680): mitogen-activated protein kinase kinase 1 [K04368; EC 2.7.12.2]
* Mapk1 (130870805): mitogen-activated protein kinase 1/3 [K04371; EC 2.7.11.24]
* Mapk3 (130879475): mitogen-activated protein kinase 1/3 [K04371; EC 2.7.11.24]
* Rac1 (130871553): Ras-related C3 botulinum toxin substrate 1 [K04392]
* 130867836: cell division control protein 42 [K04393]
* Cdc42 (130883856): cell division control protein 42 [K04393]
* Crkl (130871854): C-crk adapter molecule crk [K04438]
* Crk (130877412): C-crk adapter molecule crk [K04438]
* Akt2 (130862153): RAC serine/threonine-protein kinase [K04456; EC 2.7.11.1]
* Akt3 (130874822): RAC serine/threonine-protein kinase [K04456; EC 2.7.11.1]
* Akt1 (130882484): RAC serine/threonine-protein kinase [K04456; EC 2.7.11.1]
* Rps6kb1 (130878450): ribosomal protein S6 kinase beta [K04688; EC 2.7.11.1]
* Rps6kb2 (130879435): ribosomal protein S6 kinase beta [K04688; EC 2.7.11.1]
* Sphk2 (130868905): sphingosine kinase [K04718; EC 2.7.1.91]
* Sphk1 (130878695): sphingosine kinase [K04718; EC 2.7.1.91]
* Vav2 (130864494): guanine nucleotide exchange factor VAV [K05730]
* Vav1 (130875542): guanine nucleotide exchange factor VAV [K05730]
* Vav3 (130889637): guanine nucleotide exchange factor VAV [K05730]
* Limk1 (130871624): LIM domain kinase 1 [K05743; EC 2.7.11.1]
* Limk2 (130875392): LIM domain kinase 2 [K05744; EC 2.7.11.1]
* Was (130867783): Wiskott-Aldrich syndrome protein [K05747]
* Wasf2 (130883914): WAS protein family, member 2 [K05748]
* Wasf1 (130869877): WAS protein family, member 1 [K05753]
* Arpc5l (130864949): actin related protein 2/3 complex, subunit 5 [K05754]
* Arpc5 (130874923): actin related protein 2/3 complex, subunit 5 [K05754]
* 130887975: actin related protein 2/3 complex, subunit 5 [K05754]
* Arpc4 (130873571): actin related protein 2/3 complex, subunit 4 [K05755]
* 130862915: actin related protein 2/3 complex, subunit 3 [K05756]
* Arpc3 (130871243): actin related protein 2/3 complex, subunit 3 [K05756]
* Arpc1b (130870778): actin related protein 2/3 complex, subunit 1A/1B [K05757]
* Arpc1a (130872069): actin related protein 2/3 complex, subunit 1A/1B [K05757]
* Arpc2 (130865316): actin related protein 2/3 complex, subunit 2 [K05758]
* Cfl2 (130883138): cofilin-2 [K05765]
* Lyn (130887933): tyrosine-protein kinase Lyn [K05854; EC 2.7.10.2]
* Syk (130886050): spleen tyrosine kinase [K05855; EC 2.7.10.2]
* Plcg2 (130863547): phosphatidylinositol phospholipase C, gamma-2 [K05859; EC 3.1.4.11]
* Prkcd (130874379): novel protein kinase C delta type [K06068; EC 2.7.11.13]
* Wasf3 (130871802): WAS protein family, member 3 [K06083]
* Vasp (130870464): vasodilator-stimulated phosphoprotein [K06274]
* 130874295: low affinity immunoglobulin gamma Fc receptor III [K06463]
* Rac2 (130888627): Ras-related C3 botulinum toxin substrate 2 [K07860]
* Arf6 (130882598): ADP-ribosylation factor 6 [K07941]
* Gab2 (130865343): GRB2-associated-binding protein 2 [K08091]
* Hck (130881205): hemopoietic cell kinase [K08893; EC 2.7.10.2]
* Asap3 (130883630): Arf-GAP with SH3 domain, ANK repeat and PH domain-containing protein [K12488]
* Asap2 (130887321): Arf-GAP with SH3 domain, ANK repeat and PH domain-containing protein [K12488]
* Asap1 (130888372): Arf-GAP with SH3 domain, ANK repeat and PH domain-containing protein [K12488]
* Marcksl1 (130883864): MARCKS-related protein [K13536]
* Dock1 (130879078): dedicator of cytokinesis protein 1 [K13708]
* Inppl1 (130879656): phosphatidylinositol-3,4,5-trisphosphate 5-phosphatase 2 [K15909; EC 3.1.3.86]
* Pla2g4a (130874535): cytosolic phospholipase A2 [K16342; EC 3.1.1.4]
* Pla2g4f (130880991): cytosolic phospholipase A2 [K16342; EC 3.1.1.4]
* Pla2g4b (130880993): cytosolic phospholipase A2 [K16342; EC 3.1.1.4]
* Pla2g4e (130881750): cytosolic phospholipase A2 [K16342; EC 3.1.1.4]
* Pla2g4d (130881823): cytosolic phospholipase A2 [K16342; EC 3.1.1.4]
* Pla2g6 (130888958): calcium-independent phospholipase A2 [K16343; EC 3.1.1.4]
* Actr2 (130875729): actin-related protein 2 [K17260]
* Prkce (130869922): novel protein kinase C epsilon type [K18050; EC 2.7.11.13]
* Actr3 (130874780): actin-related protein 3 [K18584]
* Actr3b (130876305): actin-related protein 3 [K18584]
* Prkcb (130879156): classical protein kinase C beta type [K19662; EC 2.7.11.13]
* Prkcg (130869888): classical protein kinase C gamma type [K19663; EC 2.7.11.13]
* Dnm2 (130873224): dynamin 2 [K23484; EC 3.6.5.5]
